Organism: Luteimicrobium subarcticum. Proteins placed by automatic annotation (unreviewed entries).

Sub-pathway: (S)-malate from isocitrate
Step 2 of 2: malate synthase (EC 2.3.3.9). Genes: CLV34_0533 (A0A2M8WUV2)
  glyoxylate + acetyl-CoA + H2O = (S)-malate + CoA + H(+) [RHEA:18181]

Pathway: glyoxylate cycle (carbohydrate metabolism) in Luteimicrobium subarcticum.
